Organism: Amborella trichopoda
Source: AmborellaCyc enzyme list, placed on PMN pathways by enzyme name (computationally predicted pathway/genome database)

Steps:
1. L-aspartate + ATP => L-aspartyl-4-phosphate + ADP (EC 2.7.2.4)
   enzyme: aspartate kinase, encoded by V1.0_SCAFFOLD00016.129, V1.0_SCAFFOLD00002.450
2. L-aspartyl-4-phosphate + NADPH + H+ <=> L-aspartate 4-semialdehyde + phosphate + NADP+ (EC 1.2.1.11)
   enzyme: aspartate-semialdehyde dehydrogenase, encoded by V1.0_SCAFFOLD00032.259
3. L-aspartate 4-semialdehyde + NAD(P)H + H+ => L-homoserine + NAD(P)+ (EC 1.1.1.3)
   enzyme: homoserine dehydrogenase, encoded by V1.0_SCAFFOLD00119.101, V1.0_SCAFFOLD00002.450
4. L-homoserine + ATP => H+ + O-phospho-L-homoserine + ADP (EC 2.7.1.39)
   enzyme: homoserine kinase, encoded by V1.0_SCAFFOLD00154.31, V1.0_SCAFFOLD00041.39
5. L-cysteine + O-phospho-L-homoserine => L-cystathionine + phosphate (EC 2.5.1.48)
   no enzyme is linked to this step in the database
6. L-cystathionine => 2-aminoprop-2-enoate + L-homocysteine (EC 4.4.1.8)
   no enzyme is linked to this step in the database
7. 2-aminoprop-2-enoate => 2-iminopropanoate (spontaneous)
8. 2-iminopropanoate + H2O => pyruvate + ammonium (EC 3.5.99.10; spontaneous)
   enzyme: 2-iminopropanoate deaminase, encoded by V1.0_SCAFFOLD00031.29, V1.0_SCAFFOLD00037.29, V1.0_SCAFFOLD00037.30
9. 5-methyltetrahydropteroyl tri-L-glutamate + L-homocysteine => tetrahydropteroyl tri-L-glutamate + L-methionine (EC 2.1.1.14)
   enzyme: cobalamin-independent homocysteine transmethylase, encoded by V1.0_SCAFFOLD00004.99, V1.0_SCAFFOLD00078.85
   follows step 6
10. pyruvate + L-aspartate 4-semialdehyde => (2S,4S)-4-hydroxy-2,3,4,5-tetrahydrodipicolinate + H2O + H+ (EC 4.3.3.7)
   enzyme: 4-hydroxy-tetrahydrodipicolinate synthase, encoded by V1.0_SCAFFOLD00029.446
   follows step 2
11. (2S,4S)-4-hydroxy-2,3,4,5-tetrahydrodipicolinate + NAD(P)H + H+ => (S)-2,3,4,5-tetrahydrodipicolinate + NAD(P)+ + H2O (EC 1.17.1.8)
   enzyme: 4-hydroxy-tetrahydrodipicolinate reductase, encoded by V1.0_SCAFFOLD00069.85, V1.0_SCAFFOLD00052.83, V1.0_SCAFFOLD00066.89
12. (S)-2,3,4,5-tetrahydrodipicolinate + L-glutamate + H2O + H+ <=> L,L-diaminopimelate + 2-oxoglutarate (EC 2.6.1.83)
   enzyme: L,L-diaminopimelate aminotransferase, encoded by V1.0_SCAFFOLD00010.239, V1.0_SCAFFOLD00153.46, V1.0_SCAFFOLD00057.187
13. L,L-diaminopimelate => meso-diaminopimelate (EC 5.1.1.7)
   enzyme: diaminopimelate epimerase, encoded by V1.0_SCAFFOLD00145.35
14. meso-diaminopimelate + H+ => L-lysine + CO2 (EC 4.1.1.20)
   enzyme: diaminopimelate decarboxylase, encoded by V1.0_SCAFFOLD00014.46
15. O-phospho-L-homoserine + H2O => phosphate + L-threonine (EC 4.2.3.1)
   enzyme: threonine synthase, encoded by V1.0_SCAFFOLD00146.23
   follows step 4

Genes (21): V1.0_SCAFFOLD00016.129, V1.0_SCAFFOLD00002.450, V1.0_SCAFFOLD00032.259, V1.0_SCAFFOLD00119.101, V1.0_SCAFFOLD00154.31, V1.0_SCAFFOLD00041.39, V1.0_SCAFFOLD00031.29, V1.0_SCAFFOLD00037.29, V1.0_SCAFFOLD00037.30, V1.0_SCAFFOLD00004.99, V1.0_SCAFFOLD00078.85, V1.0_SCAFFOLD00029.446, V1.0_SCAFFOLD00069.85, V1.0_SCAFFOLD00052.83, V1.0_SCAFFOLD00066.89, V1.0_SCAFFOLD00010.239, V1.0_SCAFFOLD00153.46, V1.0_SCAFFOLD00057.187, V1.0_SCAFFOLD00145.35, V1.0_SCAFFOLD00014.46, V1.0_SCAFFOLD00146.23

This is the pathway superpathway of L-lysine, L-threonine and L-methionine biosynthesis II

Identifier: PWY-724
Pathway class: Amino Acid Biosynthesis
Sub-pathways: L-lysine biosynthesis VI; L-homoserine biosynthesis; L-methionine biosynthesis II (plants); L-threonine biosynthesis
Evidence in the reference record: computational

Summary (from the reference record of this pathway):
Summary from MetaCyc: Unlike the microbial aspartate superpathway where O-succinyl-homoserine is the intermediate for methionine biosynthesis from homoserine whereas O-phospho-homoserine is the intermediate for threonine biosynthesis (see superpathway of L-lysine, L-threonine and L-methionine biosynthesis I), plants utilize O-phospho-homoserine for the synthesis of both methionine and threonine. Thus in the plant aspartate superpathway O-phospho-homoserine is the branching point for methione and threonine biosynthesis, whereas in the microbial super pathway homoserine is the branching point.
